MapMan bin: Plant reproduction > flowering > floral meristem identity control > regulatory protein (SVP/AGL24)
Species: Chenopodium quinoa
Database: MapMan bin assignment (MapMan store resource 546)
Identifier: 28.1.4.6
Parent bin: Plant reproduction > flowering > floral meristem identity control

Genes assigned to this bin (3):
- aur62003658-ra
- aur62027882-ra
- aur62019043-ra
